MapMan bin: Multi-process regulation > phosphatidylinositol and inositol phosphate system > biosynthesis > lyso-phosphatidylinositol acyltransferase (LPIAT)
Species: Beta vulgaris subsp. vulgaris
Database: MapMan bin assignment (MapMan store resource 534)
Identifier: 27.6.1.2
Parent bin: Multi-process regulation > phosphatidylinositol and inositol phosphate system > biosynthesis

Genes assigned to this bin (1):
- bv4_075810_tohr
